Mismatch repair - Nestor notabilis (Kea)
KEGG pathway nnt03430
Organism: Nestor notabilis (Kea) (Eukaryotes > Animals > Birds > Psittaciformes)
Genes are placed on KEGG's reference pathway by orthology. The organism may not use every step.
Class: Genetic Information Processing > Replication and repair

Genes
- SSBP1 (104400540): single-stranded DNA-binding protein, mitochondrial [K03111]
- PMS2 (104399786): LOW QUALITY PROTEIN: mismatch repair endonuclease PMS2 [K10858]
- MSH6 (104406154): DNA mismatch repair protein Msh6 [K08737]
- MSH2 (104406208): DNA mismatch repair protein Msh2 [K08735]
- MLH3 (104401967): DNA mismatch repair protein Mlh3 [K08739]
- RFC1 (104411502): replication factor C subunit 1 [K10754]
- RFC4 (104405504): replication factor C subunit 4 [K10755]
- RFC2 (104406345): replication factor C subunit 2 [K10755]
- RFC3 (104399484): replication factor C subunit 3 [K10756]
- RFC5 (104407382): replication factor C subunit 5 [K10756]
- PCNA (104409840): proliferating cell nuclear antigen [K04802]
- EXO1 (104405855): exonuclease 1 [K10746; EC 3.1.-.-]
- RPA1 (104408189): replication protein A 70 kDa DNA-binding subunit [K07466]
- RPA2 (104399313): replication protein A 32 kDa subunit [K10739]
- RPA3 (104399993): replication protein A 14 kDa subunit [K10740]
- POLD2 (104405633): DNA polymerase delta subunit 2 [K02328]
- POLD3 (104413639): LOW QUALITY PROTEIN: DNA polymerase delta subunit 3 [K03504]
